Tetrahydrofolate biosynthesis in Corynebacterium frankenforstense DSM 45800

Class: Cofactor biosynthesis. Proteins placed by automatic annotation (unreviewed entries).

Sub-pathway: 7,8-dihydrofolate from 2-amino-4-hydroxy-6-hydroxymethyl-7,8-dihydropteridine diphosphate and 4-aminobenzoate
Step 1 of 2: dihydropteroate synthase (EC 2.5.1.15). Genes: CFRA_10340 (A0A1L7CUS2)
  (7,8-dihydropterin-6-yl)methyl diphosphate + 4-aminobenzoate = 7,8-dihydropteroate + diphosphate [RHEA:19949]

Not placed at a step:
Other members. Genes: CFRA_03440 (A0A1L7CRK1)
